# Neuroactive ligand signaling - Oncorhynchus tshawytscha (Chinook salmon)
KEGG pathway otw04082
Organism: Oncorhynchus tshawytscha (Chinook salmon) (Eukaryotes > Animals > Fishes > other Teleostei)
The steps and any description are KEGG's general ones. This genome's genes are matched to them by orthology.
Class: Environmental Information Processing > Signaling molecules and interaction

Neuroactive ligand signaling is a process where receptors and ligands on the cell membrane initiate intracellular signaling pathways. It plays a crucial role in the development of various brain disorders.

## Interactions and regulation (reference wiring, genes placed by orthology)
- Key: -> activation, -| inhibition, => induced expression, =| repressed expression, --- binding, -+- dissociation, ..> indirect effect, -/- lost interaction, ... state change.
- L-Glutamate is linked to grm1a group (grm1a, grm1b, grm5b, 112217708 [GRM1], 112256918 [GRM1], 112241035 [GRM5]), grm6a group (grm6a, grm7, grm8b, 112254365 [GRM6], 112262523 [GRM6], 112215712 [GRM7], 112222287 [GRM7], 112263258 [GRM7], 112215038 [GRM8], 112217165 [GRM8], 112218221 [GRM8]), grin3a group (grin3a, grin1a, grin1b, grin2bb, 121838685 [GRIN3A], 112237591 [GRIN3B], 112233464 [GRIN1], 121844576 [GRIN2A], 112222182 [GRIN2B], 112235020 [GRIN2C], 112229855 [GRIN2D], 112266030 [GRIN2D]), gria4b group (gria4b, gria4a, 112221056 [GRIA2], 112258042 [GRIA4], 112267285 [GRIA4]), grik1a/112247935 [GRIK1] and slc1a1 group (slc1a1, slc1a3a, slc1a7a, 112214727 [SLC1A1], 112218678 [SLC1A2], 112219853 [SLC1A3], 112257533 [SLC1A3], 112226574 [SLC1A7], 112250708 [SLC1A7]) (relation type not given)
- grm1a group -> 112214471 [GNAQ] group (112214471 [GNAQ], 112236359 [GNAQ], 112248262 [GNAQ], 112257435 [GNAQ], 112263268 [GNAQ]); 112215817 [GNAS] group (112215817 [GNAS], 112222134 [GNAS], 112232095 [GNAS], 112260917 [GNAS], 112264744 [GNAS])
- 112214471 [GNAQ] group -> 112214487 [PLCB] group (112214487 [PLCB], 112217984 [PLCB], 112241085 [PLCB], 112246821 [PLCB], 112251519 [PLCB], 112251520 [PLCB], 112255750 [PLCB], 112262454 [PLCB])
- 112214487 [PLCB] group is linked to 112225772 [PRKCA] group (112225772 [PRKCA], 112230347 [PRKCA], 112265049 [PRKCA], 121844131 [PRKCB], 121845244 [PRKCB], 112239941 [PRKCG], 112240612 [PRKCG]) via Diacylglycerol
- 112215817 [GNAS] group -> adcy2b group (adcy2b, adcy5, adcy8, adcy9a, 112226841 [ADCY1], 112251320 [ADCY1], 112260578 [ADCY1], 112265839 [ADCY2], 112217669 [ADCY3], 112223172 [ADCY3], 112234013 [ADCY3], 112224860 [ADCY5], 112215797 [ADCY6], 112221668 [ADCY6], 112222161 [ADCY6], 112232722 [ADCY6], 112249333 [ADCY7], 112249354 [ADCY7], si:ch211-132f19.7, 112240731 [ADCY9], 112215078 [ADCY4])
- adcy2b group is linked to prkacba group (prkacba, prkacaa, 112223316 [PKA], 112227364 [PKA], 112260598 [PKA]) via 3',5'-Cyclic AMP
- grm6a group -> gnb5b group (gnb5b, gnb5a, gnai2b, gnao1a, gng7, gng10, gngt2b, gngt2a, gng12b, gng12a, gng8, 112219067 [GNB5], 112215004 [GNAI], 112217206 [GNAI], 112217755 [GNAI], 112218706 [GNAI], 112235430 [GNAI], 112252534 [GNAI], 112254234 [GNAI], 112254578 [GNAI], 112254637 [GNAI], 112257651 [GNAI], 112264583 [GNAI], 112249217 [GNAO], 112252347 [GNAO], 112263723 [GNAO], 112216106 [GNB1], 112222000 [GNB1], 112247052 [GNB1], 112254246 [GNB1], 112228631 [GNB2], 112257774 [GNB2], 112223117 [GNB3], 112233278 [GNB3], 112246596 [GNB3], 112265914 [GNB3], 112228817 [GNG3], 112236097 [GNG4], 112226238 [GNG5], 112226763 [GNG5], 112232683 [GNG5], 112260669 [GNG5], 121843798 [GNG5], 121846187 [GNG7], 112258534 [GNGT2], 121843849 [GNG13], 121844989 [GNG13], 112256936 [GNG2], 112261494 [GNG2], 112227089 [GNG12], 112240991 [GNG12], 112249868 [GNG12], 112250618 [GNB4], 112251999 [GNB4], 112228141 [GNG8])
- gnb5b group -| adcy5 group (adcy2b, adcy5, adcy8, adcy9a, 112226841 [ADCY1], 112251320 [ADCY1], 112260578 [ADCY1], 112265839 [ADCY2], 112217669 [ADCY3], 112223172 [ADCY3], 112234013 [ADCY3], 112224860 [ADCY5], 112215797 [ADCY6], 112221668 [ADCY6], 112222161 [ADCY6], 112232722 [ADCY6], 112249333 [ADCY7], 112249354 [ADCY7], si:ch211-132f19.7, 112240731 [ADCY9], 112215078 [ADCY4], 112231241 [GABRR])
- Calcium cation/Sodium cation is linked to grin3a group (relation type not given)
- Sodium cation is linked to gria4b group (relation type not given)
- L-Adrenaline/L-Noradrenaline is linked to adra1ab group (adra1ab, adra1aa, 112231715 [ADRA1D], 112220736 [ADRA1B], 112228089 [ADRA1B], 112230530 [ADRA1A], 112262961 [ADRA1A]), adra2a group (adra2a, adra2b, 112220245 [ADRA2B], 112230839 [ADRA2B], 112248622 [ADRA2B], 112214969 [ADRA2C], 112220759 [ADRA2C], 112228191 [ADRA2C], 112230624 [ADRA2C], 112256085 [ADRA2C], 121845046 [ADRA2C]) and slc6a2/112236514 [SLC6A2] (relation type not given)
- adra1ab group -> 112235116 [GNA11] group (112235116 [GNA11], 112250892 [GNA11], 112266387 [GNA11], 112214471 [GNAQ], 112236359 [GNAQ], 112248262 [GNAQ], 112257435 [GNAQ], 112263268 [GNAQ])
- 112235116 [GNA11] group -> 112214487 [PLCB] group
- adra2a group -> gnb5b group
- gnb5b group -| adcy2b group
- Sodium cation/Calcium cation is linked to grik1a/112247935 [GRIK1] (relation type not given)
- L-Glutamate is linked to slc17a8 group (slc17a8, 112249293 [SLC17A6_7_8], 112263615 [SLC17A6_7_8], 112263793 [SLC17A6_7_8]) (relation type not given)
- Histamine is linked to hrh1/112239996 [HRH1], 112241920 [HRH2] and 112232110 [HRH3]/112248487 [HRH3] (relation type not given)
- 112232110 [HRH3]/112248487 [HRH3] -> gnb5b group
- 112241920 [HRH2] -> 112215817 [GNAS] group
- hrh1/112239996 [HRH1] -> 112235116 [GNA11] group
- 4-Aminobutanoate is linked to gabbr2, gabrb1 group (gabrb1, gabrzb, 112231241 [GABRR], 112220581 [GABRA], 112241436 [GABRA], 112246838 [GABRA], 112246804 [GABRB], 112258112 [GABRB]) and slc6a11b/slc6a11a (relation type not given)
- gabbr2 -> gnb5b group
- Glycine is linked to glra1 group (glra1, glrbb, 112220587 [GLRA1], 112243944 [GLRB], 112261314 [GLRA3]) and slc6a9 (relation type not given)
- Cl- is linked to glra1 group (relation type not given)
- 4-Aminobutanoate is linked to 112221874 [SLC32A]/112254152 [SLC32A] (relation type not given)
- ATP/ADP/UTP is linked to 112223051 [P2RY1] group (112223051 [P2RY1], si:dkey-6n21.13, 112220631 [P2RY4], 112256187 [P2RY4], 112266103 [P2RY4]) (relation type not given)
- 112223051 [P2RY1] group -> 112235116 [GNA11] group
- Acetylcholine is linked to 112228842 [CHRM1] group (112228842 [CHRM1], 112253091 [CHRM3], 112260897 [CHRM3], 112261882 [CHRM3], 121844467 [CHRM3], 112217954 [CHRM5], 112251684 [CHRM5], 112256661 [CHRM5], 112261818 [CHRM5]), chrm2a group (chrm2a, chrm4b, 112245281 [CHRM2], 121839374 [CHRM2], 112249008 [CHRM4]) and 112235758 [CHRNA3] group (112235758 [CHRNA3], 112255013 [CHRNA4], 112229993 [CHRNA7], 112220947 [CHRNB2], 112256244 [CHRNB2]) (relation type not given)
- chrm2a group -> gnb5b group
- 112228842 [CHRM1] group -> 112235116 [GNA11] group
- Glycine is linked to 112221874 [SLC32A]/112254152 [SLC32A] (relation type not given)
- ADP/UDP-glucose is linked to 112238462 [P2RY13]/112265744 [P2RY13] (relation type not given)
- 112238462 [P2RY13]/112265744 [P2RY13] -> gnb5b group
- ATP is linked to p2rx2 group (p2rx2, p2rx3a, p2rx4a, 112249662 [P2RX2], 112263060 [P2RX4], 112257864 [P2RX5]) (relation type not given)
- ATP is linked to 112262659 [ADORA1]/112263095 [ADORA1] (relation type not given)
- 112262659 [ADORA1]/112263095 [ADORA1] -> 112215817 [GNAS] group
- Adenosine is linked to 112220342 [ADORA2A]/112248351 [ADORA2A]/112228570 [ADORA2B] (relation type not given)
- 112220342 [ADORA2A]/112248351 [ADORA2A]/112228570 [ADORA2B] -> gnb5b group
- Sodium cation/Calcium cation is linked to p2rx2 group (relation type not given)
- ache/112260959 [ACHE]/112267786 [ACHE] is linked to 112239448 [CHAT]/112258237 [CHAT]/121840769 [CHAT] via Choline
- Sodium cation/Calcium cation is linked to 112235758 [CHRNA3] group (relation type not given)
- pomca/112236651 [POMC]/112253676 [POMC] -> 112215217 [MC3R]/112261112 [MC4R]
- 112215217 [MC3R]/112261112 [MC4R] -> 112215817 [GNAS] group
- Dopamine is linked to 112220672 [DRD1], 112252064 [DRD5]/112253438 [DRD5] and drd4-rs group (drd4-rs, drd4a, drd4b, 112241293 [DRD2], 112266713 [DRD2], 112214397 [DRD4], 112219080 [DRD4]) (relation type not given)
- 112220672 [DRD1] -> 112214471 [GNAQ] group
- drd4-rs group -> gnb5b group
- gnb5b group -| adcy5/112224860 [ADCY5]
- 112252064 [DRD5]/112253438 [DRD5] -> 112215817 [GNAS] group
- 112215817 [GNAS] group -> adcy5/112224860 [ADCY5]
- adcy5/112224860 [ADCY5] is linked to prkacba group via 3',5'-Cyclic AMP
- asip2b/121841219 [AGRP]/121843871 [AGRP] -| 112215217 [MC3R]/112261112 [MC4R]
- pomca/112236651 [POMC]/112253676 [POMC] -> oprk1 group (oprk1, oprl1, oprm1, 112215779 [OGFR], 112254394 [OGFR], 112227557 [OPRK1], 112236318 [OPRL1], 112234581 [OPRM1])
- oprk1 group -> gnb5b group
- pdyn -> oprk1 group
- penka -> oprk1 group
- 112236433 [PNOC] -> oprk1 group
- tac1/112223641 [TAC4]/112229612 [TAC1] -> 112248668 [TACR1]
- 112248668 [TACR1] -> 112235116 [GNA11] group
- Serotonin is linked to 112225530 [HTR2]/112237076 [HTR2], htr4, htr1aa group (htr1aa, htr1d, htr5ab, 112224356 [HTR1], 112216565 [HTR5]), htr3b group (htr3b, 112253239 [HTR3], 112253240 [HTR3], 112259136 [HTR3], 112266351 [HTR3]) and slc6a4a group (slc6a4a, 112248251 [SLC6A4], 112264020 [SLC6A4], 112266069 [SLC6A4]) (relation type not given)
- htr1aa group -> gnb5b group
- htr4 -> 112215817 [GNAS] group
- 112225530 [HTR2]/112237076 [HTR2] -> 112235116 [GNA11] group
- tac1/112229612 [TAC1] -> tacr2/112224667 [TACR2]
- tacr2/112224667 [TACR2] -> 112235116 [GNA11] group
- Sodium cation is linked to htr3b group (relation type not given)

## Genes
- 112239448: choline O-acetyltransferase-like [K00623; EC 2.3.1.6]
- 112258237: choline O-acetyltransferase-like [K00623; EC 2.3.1.6]
- 121840769: choline O-acetyltransferase-like [K00623; EC 2.3.1.6]
- ache (112214527): acetylcholinesterase [K01049; EC 3.1.1.7]
- 112260959: LOW QUALITY PROTEIN: acetylcholinesterase-like [K01049; EC 3.1.1.7]
- 112267786: cAMP-regulated D2 protein-like [K01049; EC 3.1.1.7]
- 112225772: protein kinase C alpha type-like [K02677; EC 2.7.11.13]
- 112230347: protein kinase C alpha type [K02677; EC 2.7.11.13]
- 112265049: protein kinase C alpha type isoform X1 [K02677; EC 2.7.11.13]
- 112228842: muscarinic acetylcholine receptor M3-like [K04129]
- chrm2a (112217277): LOW QUALITY PROTEIN: muscarinic acetylcholine receptor M2 [K04130]
- 112245281: muscarinic acetylcholine receptor M2-like [K04130]
- 121839374: muscarinic acetylcholine receptor M2-like [K04130]
- 112253091: muscarinic acetylcholine receptor M3 [K04131]
- 112260897: muscarinic acetylcholine receptor M3-like [K04131]
- 112261882: muscarinic acetylcholine receptor M3 [K04131]
- 121844467: LOW QUALITY PROTEIN: muscarinic acetylcholine receptor M3-like [K04131]
- chrm4b (112218297): muscarinic acetylcholine receptor M4 [K04132]
- 112249008: muscarinic acetylcholine receptor M4-like [K04132]
- 112217954: muscarinic acetylcholine receptor M5-like [K04133]
- 112251684: muscarinic acetylcholine receptor M5-like [K04133]
- 112256661: muscarinic acetylcholine receptor M5-like [K04133]
- 112261818: muscarinic acetylcholine receptor M5-like [K04133]
- adra1ab (112219843): adrenergic receptor alpha-1A [K04135]
- 112230530: adrenergic receptor alpha-1A [K04135]
- adra1aa (112249680): adrenergic receptor alpha-1A [K04135]
- 112262961: adrenergic receptor alpha-1A [K04135]
- 112220736: alpha-1A adrenergic receptor [K04136]
- 112228089: alpha-1A adrenergic receptor-like [K04136]
- 112231715: alpha-1D adrenergic receptor [K04137]
- adra2a (112236770): alpha-2A adrenergic receptor [K04138]
- 112220245: alpha-2B adrenergic receptor [K04139]
- 112230839: alpha-2B adrenergic receptor [K04139]
- 112248622: alpha-2B adrenergic receptor-like [K04139]
- adra2b (112262733): alpha-2B adrenergic receptor [K04139]
- 112214969: alpha-2 adrenergic receptor-like [K04140]
- 112220759: alpha-2Db adrenergic receptor-like [K04140]
- 112228191: alpha-2Db adrenergic receptor-like [K04140]
- 112230624: alpha-2Db adrenergic receptor-like [K04140]
- 112256085: alpha-2Db adrenergic receptor [K04140]
- 121845046: alpha-2C adrenergic receptor-like [K04140]
- 112220672: D(1) dopamine receptor-like [K04144]
- 112241293: D(2) dopamine receptor A [K04145]
- 112266713: D(2)-like dopamine receptor [K04145]
- 112214397: dopamine receptor D4 [K04147]
- drd4-rs (112216807): dopamine receptor D4 [K04147]
- 112219080: dopamine receptor D4 [K04147]
- drd4a (112222030): dopamine receptor D4 [K04147]
- drd4b (112240898): dopamine receptor D4 [K04147]
- 112239996: histamine receptor H1 [K04149]
- hrh1 (112248144): histamine receptor H1 [K04149]
- 112241920: histamine H2 receptor [K04150]
- 112232110: histamine H3 receptor-like isoform X1 [K04151]
- 112248487: histamine H3 receptor-like [K04151]
- 112224356: 5-hydroxytryptamine receptor 1F-like [K04153]
- htr1aa (112249722): 5-hydroxytryptamine (serotonin) receptor 1A a [K04153]
- htr1d (112262344): 5-hydroxytryptamine receptor 1D [K04153]
- 112225530: 5-hydroxytryptamine receptor 2A-like [K04157]
- 112237076: 5-hydroxytryptamine receptor 2C [K04157]
- htr4 (112256060): 5-hydroxytryptamine receptor 4 isoform X1 [K04160]
- 112216565: 5-hydroxytryptamine receptor 5 [K04161]
- htr5ab (112227558): 5-hydroxytryptamine receptor 5 [K04161]
- 112215217: melanocortin 3 receptor [K04201]
- 112261112: melanocortin receptor 4-like [K04202]
- 112227557: kappa-type opioid receptor [K04214]
- oprk1 (112247403): kappa-type opioid receptor [K04214]
- oprm1 (112224543): mu-type opioid receptor [K04215]
- 112234581: mu-type opioid receptor [K04215]
- oprl1 (112234273): nociceptin receptor [K04216]
- 112236318: nociceptin receptor [K04216]
- 112248668: substance-P receptor-like [K04222]
- 112224667: tachykinin receptor 2 [K04223]
- tacr2 (112257220): tachykinin receptor 2 [K04223]
- 112262659: adenosine receptor A1-like [K04265]
- 112263095: adenosine receptor A1-like [K04265]
- 112220342: adenosine receptor A2b-like [K04266]
- 112248351: adenosine receptor A2b [K04266]
- 112228570: adenosine receptor A2b [K04267]
- 112223051: P2Y purinoceptor 1 [K04270]
- si:dkey-6n21.13 (112214525): P2Y purinoceptor 4 [K04271]
- 112220631: P2Y purinoceptor 4 [K04271]
- 112256187: P2Y purinoceptor 4 [K04271]
- 112266103: P2Y purinoceptor 4 [K04271]
- prkacba (112217412): protein kinase, cAMP-dependent, catalytic, beta a isoform X1 [K04345; EC 2.7.11.11]
- 112223316: cAMP-dependent protein kinase catalytic subunit alpha-like [K04345; EC 2.7.11.11]
- prkacaa (112226218): protein kinase, cAMP-dependent, catalytic, alpha, genome duplicate a isoform X1 [K04345; EC 2.7.11.11]
- 112227364: cAMP-dependent protein kinase catalytic subunit beta-like isoform X1 [K04345; EC 2.7.11.11]
- 112260598: cAMP-dependent protein kinase catalytic subunit beta isoform X1 [K04345; EC 2.7.11.11]
- 112227089: guanine nucleotide-binding protein G(I)/G(S)/G(O) subunit gamma-12 [K04347]
- 112240991: guanine nucleotide-binding protein G(I)/G(S)/G(O) subunit gamma-12 isoform X1 [K04347]
- 112249868: guanine nucleotide-binding protein G(I)/G(S)/G(O) subunit gamma-12 [K04347]
- gng12b (112251191): guanine nucleotide-binding protein G(I)/G(S)/G(O) subunit gamma-12 [K04347]
- gng12a (112260283): guanine nucleotide-binding protein G(I)/G(S)/G(O) subunit gamma-12a [K04347]
- gnao1a (112218529): guanine nucleotide binding protein (G protein), alpha activating activity polypeptide O, a isoform X1 [K04534]
- 112249217: guanine nucleotide-binding protein G(o) subunit alpha [K04534]
- 112252347: guanine nucleotide-binding protein G(o) subunit alpha isoform X1 [K04534]
- 112263723: guanine nucleotide-binding protein G(o) subunit alpha [K04534]
- 112216106: guanine nucleotide-binding protein G(I)/G(S)/G(T) subunit beta-1 [K04536]
- 112222000: guanine nucleotide-binding protein G(I)/G(S)/G(T) subunit beta-1 [K04536]
- 112247052: guanine nucleotide-binding protein G(I)/G(S)/G(T) subunit beta-1-like [K04536]
- 112254246: guanine nucleotide-binding protein G(I)/G(S)/G(T) subunit beta-1-like [K04536]
- 112228631: guanine nucleotide-binding protein G(I)/G(S)/G(T) subunit beta-2 [K04537]
- 112257774: guanine nucleotide-binding protein G(I)/G(S)/G(T) subunit beta-2 [K04537]
- 112250618: guanine nucleotide-binding protein subunit beta-4-like [K04538]
- 112251999: LOW QUALITY PROTEIN: guanine nucleotide-binding protein subunit beta-4-like [K04538]
- 112219067: guanine nucleotide-binding protein subunit beta-5a [K04539]
- gnb5b (112249618): guanine nucleotide-binding protein subunit beta-5b isoform X1 [K04539]
- gnb5a (112265015): guanine nucleotide-binding protein subunit beta-5a [K04539]
- 112228817: guanine nucleotide-binding protein G(I)/G(S)/G(O) subunit gamma-3 [K04540]
- 112236097: guanine nucleotide-binding protein G(I)/G(S)/G(O) subunit gamma-4 [K04541]
- 112226238: guanine nucleotide-binding protein G(I)/G(S)/G(O) subunit gamma-5 [K04542]
- 112226763: guanine nucleotide-binding protein G(I)/G(S)/G(O) subunit gamma-5 [K04542]
- 112232683: guanine nucleotide-binding protein G(I)/G(S)/G(O) subunit gamma-5 [K04542]
- 112260669: guanine nucleotide-binding protein G(I)/G(S)/G(O) subunit gamma-5 [K04542]
- 121843798: guanine nucleotide-binding protein G(I)/G(S)/G(O) subunit gamma-5-like [K04542]
- gng7 (112267682): guanine nucleotide-binding protein G(I)/G(S)/G(O) subunit gamma-7 [K04543]
- 121846187: guanine nucleotide-binding protein G(I)/G(S)/G(O) subunit gamma-7 [K04543]
- 112228141: guanine nucleotide-binding protein G(I)/G(S)/G(O) subunit gamma-8 [K04544]
- gng8 (112231261): guanine nucleotide-binding protein G(I)/G(S)/G(O) subunit gamma-8 [K04544]
- gng10 (112257309): guanine nucleotide-binding protein G(I)/G(S)/G(O) subunit gamma-10 [K04545]
- 121843849: LOW QUALITY PROTEIN: guanine nucleotide-binding protein G(I)/G(S)/G(O) subunit gamma-13-like [K04547]
- 121844989: guanine nucleotide-binding protein G(I)/G(S)/G(O) subunit gamma-13-like [K04547]
- gngt2b (112224015): guanine nucleotide-binding protein G(I)/G(S)/G(O) subunit gamma-T2 [K04549]
- gngt2a (112225821): guanine nucleotide-binding protein G(I)/G(S)/G(O) subunit gamma-T2 [K04549]
- 112258534: guanine nucleotide-binding protein G(I)/G(S)/G(O) subunit gamma-T2 [K04549]
- 112217708: metabotropic glutamate receptor 1-like isoform X1 [K04603]
- grm1a (112232976): metabotropic glutamate receptor 1 isoform X1 [K04603]
- 112256918: metabotropic glutamate receptor 1-like isoform X1 [K04603]
- grm1b (112261499): metabotropic glutamate receptor 1b isoform X1 [K04603]
- 112241035: metabotropic glutamate receptor 5 [K04604]
- grm5b (112267482): metabotropic glutamate receptor 5 [K04604]
- grm6a (112221336): glutamate receptor, metabotropic 6a [K04608]
- 112254365: metabotropic glutamate receptor 6-like [K04608]
- 112262523: metabotropic glutamate receptor 6-like [K04608]
- 112215712: metabotropic glutamate receptor 7 isoform X1 [K04609]
- 112222287: metabotropic glutamate receptor 7 isoform X2 [K04609]
- grm7 (112255367): metabotropic glutamate receptor 7 isoform X1 [K04609]
- 112263258: metabotropic glutamate receptor 7-like [K04609]
- 112215038: metabotropic glutamate receptor 8 isoform X1 [K04610]
- 112217165: metabotropic glutamate receptor 8 isoform X1 [K04610]
- 112218221: metabotropic glutamate receptor 8-like [K04610]
- grm8b (112219491): glutamate receptor, metabotropic 8b [K04610]
- gabbr2 (112264343): gamma-aminobutyric acid type B receptor subunit 2 [K04615]
- 112215004: guanine nucleotide-binding protein G(i) subunit alpha-1 [K04630]
- 112217206: guanine nucleotide-binding protein G(i) subunit alpha-2 [K04630]
- 112217755: guanine nucleotide-binding protein G(i) subunit alpha-3 [K04630]
- 112218706: guanine nucleotide-binding protein G(i) subunit alpha-1 [K04630]
- gnai2b (112221013): guanine nucleotide-binding protein G(i) subunit alpha-2b isoform X1 [K04630]
- 112235430: guanine nucleotide-binding protein G(i) subunit alpha-3-like isoform X1 [K04630]
- 112252534: guanine nucleotide-binding protein G(i) subunit alpha-1 [K04630]
- 112254234: guanine nucleotide-binding protein G(i) subunit alpha-2 [K04630]
- 112254578: guanine nucleotide-binding protein G(i) subunit alpha-3 [K04630]
- 112254637: guanine nucleotide-binding protein G(i) subunit alpha-2 [K04630]
- 112257651: guanine nucleotide-binding protein G(i) subunit alpha-3-like isoform X1 [K04630]
- 112264583: guanine nucleotide-binding protein G(i) subunit alpha-1 [K04630]
- 112215817: guanine nucleotide-binding protein G(s) subunit alpha isoform X2 [K04632]
- 112222134: guanine nucleotide-binding protein G(s) subunit alpha isoform X1 [K04632]
- 112232095: guanine nucleotide-binding protein G(s) subunit alpha-like isoform X1 [K04632]
- 112260917: guanine nucleotide-binding protein G(s) subunit alpha-like [K04632]
- 112264744: guanine nucleotide-binding protein G(s) subunit alpha-like [K04632]
- 112214471: guanine nucleotide-binding protein G(q) subunit alpha-like [K04634]
- 112236359: guanine nucleotide-binding protein subunit alpha-11 isoform X1 [K04634]
- 112248262: guanine nucleotide-binding protein G(q) subunit alpha [K04634]
- 112257435: guanine nucleotide-binding protein G(q) subunit alpha [K04634]
- 112263268: guanine nucleotide-binding protein G(q) subunit alpha-like [K04634]
- 112235116: guanine nucleotide-binding protein subunit alpha-11 isoform X1 [K04635]
- 112250892: guanine nucleotide-binding protein subunit alpha-11 isoform X2 [K04635]
- 112266387: guanine nucleotide-binding protein subunit alpha-11 isoform X1 [K04635]
- 112235758: neuronal acetylcholine receptor subunit alpha-3-like [K04805]
- 112255013: neuronal acetylcholine receptor subunit alpha-4-like [K04806]
- 112229993: neuronal acetylcholine receptor subunit alpha-7-like [K04809]
- 112220947: neuronal acetylcholine receptor subunit beta-2-like [K04813]
- 112256244: neuronal acetylcholine receptor subunit beta-2-like [K04813]
- htr3b (112229097): LOW QUALITY PROTEIN: 5-hydroxytryptamine receptor 3A [K04819]
- 112253239: 5-hydroxytryptamine receptor 3A [K04819]
- 112253240: 5-hydroxytryptamine receptor 3A [K04819]
- 112259136: 5-hydroxytryptamine receptor 3A-like [K04819]
- 112266351: 5-hydroxytryptamine receptor 3A-like isoform X1 [K04819]
- slc6a2 (112235785): solute carrier family 6 (neurotransmitter transporter, noradrenalin) member 2 [K05035]
- 112236514: solute carrier family 6 (neurotransmitter transporter, noradrenalin) member 2 [K05035]
- 112248251: sodium-dependent serotonin transporter-like [K05037]
- 112264020: sodium-dependent serotonin transporter-like [K05037]
- 112266069: sodium-dependent serotonin transporter [K05037]
- slc6a4a (112266827): sodium-dependent serotonin transporter [K05037]
- slc6a9 (112260471): sodium- and chloride-dependent glycine transporter 1 isoform X1 [K05038]
- slc6a11b (112238745): solute carrier family 6 (neurotransmitter transporter, GABA) member 11 [K05044]
- slc6a11a (112223194): solute carrier family 6 member 11a [K05045]
- 112220581: gamma-aminobutyric acid receptor subunit alpha-4-like [K05175]
- 112241436: gamma-aminobutyric acid receptor subunit alpha-6-like [K05175]
- 112246838: gamma-aminobutyric acid receptor subunit alpha-2-like isoform X1 [K05175]
- 112246804: gamma-aminobutyric acid receptor subunit beta-1-like isoform X1 [K05181]
- 112258112: gamma-aminobutyric acid receptor subunit beta-2 [K05181]
- gabrb1 (112261654): gamma-aminobutyric acid receptor subunit beta-1 [K05181]
- gabrzb (112252844): gamma-aminobutyric acid receptor subunit pi isoform X1 [K05189]
- 112231241: gamma-aminobutyric acid receptor subunit rho-3-like [K05190]
- 112220587: glycine receptor subunit alphaZ1 isoform X1 [K05193]
- glra1 (121846945): glycine receptor subunit alphaZ1 [K05193]
- 112261314: glycine receptor subunit alpha-3-like [K05195]
- glrbb (112221055): glycine receptor subunit beta isoform X1 [K05196]
- 112243944: glycine receptor subunit beta [K05196]
- 112221056: glutamate receptor 2 isoform X1 [K05198]
- gria4b (112228391): glutamate receptor 4 [K05200]
- 112258042: glutamate receptor 4 [K05200]
- 112267285: glutamate receptor 4 [K05200]
- gria4a (112267473): glutamate receptor 4 [K05200]
- grik1a (112230724): glutamate receptor, ionotropic kainate 1 [K05201]
- 112247935: glutamate receptor, ionotropic kainate 1 [K05201]
- grin1a (112219354): glutamate receptor ionotropic, NMDA 1 [K05208]
- 112233464: glutamate receptor ionotropic, NMDA 1 [K05208]
- grin1b (112248914): glutamate receptor ionotropic, NMDA 1 [K05208]
- 121844576: glutamate receptor ionotropic, NMDA 2A [K05209]
- 112222182: glutamate receptor ionotropic, NMDA 2B [K05210]
- grin2bb (112240543): glutamate receptor ionotropic, NMDA 2B [K05210]
- 112235020: glutamate receptor ionotropic, NMDA 2C-like isoform X1 [K05211]
- 112229855: glutamate receptor ionotropic, NMDA 2D-like [K05212]
- 112266030: glutamate receptor ionotropic, NMDA 2D-like [K05212]
- grin3a (112259474): glutamate receptor ionotropic, NMDA 3A [K05213]
- 121838685: glutamate receptor ionotropic, NMDA 3A [K05213]
- 112237591: glutamate receptor ionotropic, NMDA 3B-like [K05214]
- 112249662: P2X purinoceptor 2 [K05216]
- p2rx2 (112263294): P2X purinoceptor 2 [K05216]
- p2rx3a (112220526): P2X purinoceptor 3a [K05217]
- p2rx4a (112220063): P2X purinoceptor 4 [K05218]
- 112263060: P2X purinoceptor 4 [K05218]
- 112257864: P2X purinoceptor 5 [K05219]
- 112236651: pro-opiomelanocortin [K05228]
- 112253676: pro-opiomelanocortin A [K05228]
- pomca (112256958): LOW QUALITY PROTEIN: proopiomelanocortin a [K05228]
- asip2b (112260195): agouti-signaling protein [K05231]
- 121841219: agouti-signaling protein-like [K05231]
- 121843871: agouti-related protein [K05231]
- 112229612: tachykinin 1 [K05239]
- tac1 (112264593): tachykinin 1 [K05239]
- 112235946: tachykinin-3 isoform X2 [K05240]
- 112223641: protachykinin-1-like [K05241]
- 112214727: solute carrier family 1 (neuronal/epithelial high affinity glutamate transporter), member 1 [K05612]
- slc1a1 (112259995): solute carrier family 1 (neuronal/epithelial high affinity glutamate transporter), member 1 [K05612]
- 112218678: excitatory amino acid transporter 2 isoform X1 [K05613]
- 112219853: excitatory amino acid transporter 1-like [K05614]
- slc1a3a (112246686): solute carrier family 1 member 3a [K05614]
- 112257533: excitatory amino acid transporter 1-like [K05614]
- 112226574: excitatory amino acid transporter 5-like [K05618]
- 112250708: excitatory amino acid transporter 5 isoform X1 [K05618]
- slc1a7a (112261154): solute carrier family 1 member 7a [K05618]
- 112252064: D(1)-like dopamine receptor [K05840]
- 112253438: LOW QUALITY PROTEIN: D(1C) dopamine receptor-like [K05840]
- 112214487: 1-phosphatidylinositol 4,5-bisphosphate phosphodiesterase beta-3 isoform X1 [K05858; EC 3.1.4.11]
- 112217984: 1-phosphatidylinositol 4,5-bisphosphate phosphodiesterase beta-4-like isoform X1 [K05858; EC 3.1.4.11]
- 112241085: 1-phosphatidylinositol 4,5-bisphosphate phosphodiesterase beta-1 isoform X1 [K05858; EC 3.1.4.11]
- 112246821: 1-phosphatidylinositol 4,5-bisphosphate phosphodiesterase beta-1-like isoform X1 [K05858; EC 3.1.4.11]
- 112251519: 1-phosphatidylinositol 4,5-bisphosphate phosphodiesterase beta-4 isoform X1 [K05858; EC 3.1.4.11]
- 112251520: 1-phosphatidylinositol 4,5-bisphosphate phosphodiesterase beta-1-like isoform X1 [K05858; EC 3.1.4.11]
- 112255750: 1-phosphatidylinositol 4,5-bisphosphate phosphodiesterase beta-2 [K05858; EC 3.1.4.11]
- 112262454: 1-phosphatidylinositol 4,5-bisphosphate phosphodiesterase beta-1 isoform X1 [K05858; EC 3.1.4.11]
- 112223117: guanine nucleotide-binding protein G(I)/G(S)/G(T) subunit beta-3 isoform X1 [K07825]
- 112233278: guanine nucleotide-binding protein G(I)/G(S)/G(T) subunit beta-3-like [K07825]
- 112246596: guanine nucleotide-binding protein G(I)/G(S)/G(T) subunit beta-3-like isoform X1 [K07825]
- 112265914: guanine nucleotide-binding protein G(I)/G(S)/G(T) subunit beta-3-like [K07825]
- 112256936: guanine nucleotide-binding protein G(I)/G(S)/G(O) subunit gamma-2 [K07826]
- 112261494: guanine nucleotide-binding protein G(I)/G(S)/G(O) subunit gamma-2 [K07826]
- 112226841: adenylate cyclase type 1-like isoform X1 [K08041; EC 4.6.1.1]
- 112251320: adenylate cyclase type 1-like [K08041; EC 4.6.1.1]
- 112260578: adenylate cyclase type 1-like isoform X1 [K08041; EC 4.6.1.1]
- adcy2b (112229303): adenylate cyclase type 2 isoform X1 [K08042; EC 4.6.1.1]
- 112265839: LOW QUALITY PROTEIN: adenylate cyclase type 2-like [K08042; EC 4.6.1.1]
- 112217669: adenylate cyclase type 3-like isoform X2 [K08043; EC 4.6.1.1]
- 112223172: adenylate cyclase type 3-like isoform X1 [K08043; EC 4.6.1.1]
- 112234013: adenylate cyclase type 3-like isoform X1 [K08043; EC 4.6.1.1]
- 112215078: adenylate cyclase type 4-like [K08044; EC 4.6.1.1]
- 112224860: adenylate cyclase type 5-like [K08045; EC 4.6.1.1]
- adcy5 (112238548): adenylate cyclase type 5 isoform X1 [K08045; EC 4.6.1.1]
- 112215797: LOW QUALITY PROTEIN: adenylate cyclase type 6-like [K08046; EC 4.6.1.1]
- 112221668: adenylate cyclase type 6 [K08046; EC 4.6.1.1]
- 112222161: adenylate cyclase type 6 isoform X1 [K08046; EC 4.6.1.1]
- 112232722: adenylate cyclase type 6 isoform X1 [K08046; EC 4.6.1.1]
- 112249333: adenylate cyclase type 2 isoform X1 [K08047; EC 4.6.1.1]
- 112249354: adenylate cyclase type 2-like isoform X1 [K08047; EC 4.6.1.1]
- adcy8 (112250071): adenylate cyclase type 8 isoform X1 [K08048; EC 4.6.1.1]
- si:ch211-132f19.7 (112255820): adenylate cyclase type 8 [K08048; EC 4.6.1.1]
- adcy9a (112238377): adenylate cyclase type 9 [K08049; EC 4.6.1.1]
- 112240731: adenylate cyclase type 9 [K08049; EC 4.6.1.1]
- 112238462: P2Y purinoceptor 13 [K08388]
- 112265744: P2Y purinoceptor 14 [K08388]
- slc17a8 (112219134): vesicular glutamate transporter 3 [K12302]
- 112249293: vesicular glutamate transporter 2.1 [K12302]
- 112263615: vesicular glutamate transporter 2.1 [K12302]
- 112263793: vesicular glutamate transporter 2.1 [K12302]
- 112218129: high-affinity choline transporter 1-like [K14387]
- 112235871: high-affinity choline transporter 1-like [K14387]
- 112221874: vesicular inhibitory amino acid transporter [K15015]
- 112254152: vesicular inhibitory amino acid transporter [K15015]
- pdyn (112216591): proenkephalin B (prodynorphin) [K15840]
- penka (112261097): proenkephalin-A [K18832]
- 121844131: LOW QUALITY PROTEIN: protein kinase C beta type-like [K19662; EC 2.7.11.13]
- 121845244: protein kinase C beta type-like [K19662; EC 2.7.11.13]
- 112239941: protein kinase C alpha type-like [K19663; EC 2.7.11.13]
- 112240612: protein kinase C alpha type-like [K19663; EC 2.7.11.13]
- 112236433: proenkephalin-B-like [K25696]
- 112215779: opioid growth factor receptor [K27951]
- 112254394: opioid growth factor receptor-like protein 1 [K27951]
